Organism: Auraticoccus cholistanensis. Proteins placed by automatic annotation (unreviewed entries).

Sub-pathway: FMN from riboflavin (ATP route)
Step 1 of 1: riboflavin kinase (EC 2.7.1.26); FAD synthase (EC 2.7.7.2). Genes: GC722_14075 (A0A6A9UYT3)
  riboflavin + ATP = FMN + ADP + H(+) [RHEA:14357]
  FMN + ATP + H(+) = FAD + diphosphate [RHEA:17237]

Pathway: FMN biosynthesis (cofactor biosynthesis) in Auraticoccus cholistanensis.
